MapMan bin: Multi-process regulation > circadian clock system > evening oscillator protein (TOC1)
Species: Malus domestica
Database: MapMan bin assignment (PLAZA 5.0)
Identifier: 27.1.3
Parent bin: Multi-process regulation > circadian clock system

Genes assigned to this bin (2):
- MD14G1204700
- MD06G1197300
